LPS core biosynthesis in Methyloceanibacter methanicus

Class: Bacterial outer membrane biogenesis. Proteins placed by automatic annotation (unreviewed entries).

Member: lipid IVA 3-deoxy-D-manno-octulosonic acid transferase (EC 2.4.99.12). Genes: AUC68_14550 (A0A1E3W4T3)
  lipid IVA (E. coli) + CMP-3-deoxy-beta-D-manno-octulosonate = alpha-Kdo-(2->6)-lipid IVA (E. coli) + CMP + H(+) [RHEA:28066]
